RNA biosynthesis > organelle machinery > transcriptional regulation > basal transcription factor (Sigma)
Petunia axillaris, MapMan bin assignment (PLAZA 5.0)

Identifier: 15.6.2.1
Parent bin: RNA biosynthesis > organelle machinery > transcriptional regulation

Genes assigned to this bin (9):
Peaxi162Scf00123g01728 Peaxi162Scf00245g00416 Peaxi162Scf00516g00423 Peaxi162Scf00694g00316 Peaxi162Scf00815g00348 Peaxi162Scf00815g00359 Peaxi162Scf00840g00420 Peaxi162Scf00904g00132 Peaxi162Scf00907g00024
